Guanine degradation in Metarhizium rileyi

Class: Purine metabolism. Proteins placed by automatic annotation (unreviewed entries).

Sub-pathway: xanthine from guanine
Step 1 of 1: guanine deaminase (EC 3.5.4.3). Genes: NOR_08553 (A0A166W255), NOR_07947 (A0A166X992)
  guanine + H2O + H(+) = xanthine + NH4(+) [RHEA:14665]
